Putative Transporters in Novosphingobium tardaugens NBRC 16725
Subsystem of EMBL GEMs Novosphingobium tardaugens NBRC 16725, a genome-scale metabolic model of Novosphingobium tardaugens NBRC 16725. It holds 3 reactions and 1 gene.
The model file names no subsystems; reactions are grouped by the subsystem or pathway that their identifiers have in BiGG, VMH, KEGG or MetaCyc, so a group may be only a fragment of its pathway.

- 3-hydroxycinnamic acid [extracellular space] + H+ [extracellular space] <-> 3-hydroxycinnamic acid [cytosol] + H+ [cytosol]. 3-hydroxycinnamic acid transport via proton symport, reversible, encoded by WP_021690213.1.
- 3-(3-hydroxy-phenyl)propionate [extracellular space] + H+ [extracellular space] <-> 3-(3-hydroxy-phenyl)propionate [cytosol] + H+ [cytosol]. 3-(3-hydroxyphenyl)propionate transport via proton symport, reversible, encoded by WP_021690213.1.
- H+ [extracellular space] + Phenylpropanoate [extracellular space] <-> H+ [cytosol] + Phenylpropanoate [cytosol]. 3-phenylpropionate transport via proton symport, reversible, no gene assigned.